Organism: Marchantia polymorpha. Proteins placed by automatic annotation (unreviewed entries).

Sub-pathway: L-homocysteine from S-adenosyl-L-homocysteine
Step 1 of 1: adenosylhomocysteinase (EC 3.13.2.1). Genes: MARPO_0069s0006 (A0A2R6WP69)
  S-adenosyl-L-homocysteine + H2O = L-homocysteine + adenosine [RHEA:21708]

Pathway: L-homocysteine biosynthesis (amino-acid biosynthesis) in Marchantia polymorpha.
